MapMan bin: Cell wall organisation > cutin and suberin > biosynthesis regulation > regulatory protein (CFL)
Species: Phyllostachys edulis
Database: MapMan bin assignment (PLAZA 5.0)
Identifier: 21.9.3.2
Parent bin: Cell wall organisation > cutin and suberin > biosynthesis regulation

Genes assigned to this bin (1):
- PH02Gene40510
